Coenzyme A biosynthesis in Pseudomonas protegens CHA0

Class: Cofactor biosynthesis. Proteins placed by automatic annotation (unreviewed entries).

Sub-pathway: CoA from (R)-pantothenate
Step 1 of 5: pantothenate kinase (EC 2.7.1.33). Genes: coaA (PFLCHA0_c58860, A0A2C9EVC3)
  (R)-pantothenate + ATP = (R)-4'-phosphopantothenate + ADP + H(+) [RHEA:16373]
Step 3 of 5: phosphopantothenoylcysteine decarboxylase (EC 4.1.1.36); phosphopantothenate--cysteine ligase (CTP) (EC 6.3.2.5). Genes: coaBC (PFLCHA0_c60110, A0A2C9EVV5)
  N-[(R)-4-phosphopantothenoyl]-L-cysteine + H(+) = (R)-4'-phosphopantetheine + CO2 [RHEA:16793]
  (R)-4'-phosphopantothenate + L-cysteine + CTP = N-[(R)-4-phosphopantothenoyl]-L-cysteine + CMP + diphosphate + H(+) [RHEA:19397]
Step 4 of 5: pantetheine-phosphate adenylyltransferase (EC 2.7.7.3). Genes: coaD (PFLCHA0_c58220, A0A2C9EV63)
  (R)-4'-phosphopantetheine + ATP + H(+) = 3'-dephospho-CoA + diphosphate [RHEA:19801]
Step 5 of 5: dephospho-CoA kinase (EC 2.7.1.24). Genes: coaE (PFLCHA0_c52620, A0A2C9ETK2)
  3'-dephospho-CoA + ATP = ADP + CoA + H(+) [RHEA:18245]
